Organism: Mus musculus (translated from human by orthology)

Regulation collected from pathway and interaction resources:
Vegfc (Vascular endothelial growth factor C) acts on [this gene product] [CellTalkDB, EMBRACE, Fantom5, STRING, iTALK; PMID 32196115]
E2f4 (Transcription factor E2F4) regulates transcription of [this gene product] [HTRIdb; PMID 17531812]

Target: Lyve1
Identifier: Q8BHC0
Protein name: Lymphatic vessel endothelial hyaluronic acid receptor 1